Beta-ketoadipate pathway in Caballeronia humi

Class: Aromatic compound metabolism. Proteins placed by automatic annotation (unreviewed entries).

Sub-pathway: 5-oxo-4,5-dihydro-2-furylacetate from catechol
Step 1 of 3: catechol 1,2-dioxygenase (EC 1.13.11.1). Genes: AWB65_03873 (A0A158HV36), AWB65_04788 (A0A158IGJ7)
  catechol + O2 = cis,cis-muconate + 2 H(+) [RHEA:23852]
Step 3 of 3: muconolactone Delta-isomerase (EC 5.3.3.4). Genes: AWB65_03870 (A0A158HVR9)
  (S)-muconolactone = (4,5-dihydro-5-oxofuran-2-yl)-acetate [RHEA:12348]
